Lyases: carbon-sulfur lyases (EC 4.4) in the metabolic network seed_Seed257313_1 of Bordetella pertussis (strain Tohama I / ATCC BAA-589 / NCTC 13251)

- (R)-S-Lactoylglutathione methylglyoxal-lyase (isomerizing) (rxn01834): (R)-S-lactoylglutathione <=> methylglyoxal + glutathione [cytoplasm]. Genes: peg.33. EC 4.4.1.5
- (2R)-O-phospho-3-sulfolactate sulfo-lyase (rxn07307): (2R)-O-phospho-3-sulfolactate <=> H(+) + sulfite + phosphoenolpyruvate [cytoplasm]. Genes: peg.804. EC 4.4.1.19
- Cystathionine L-homocysteine-lyase (deaminating) (rxn00950): D-cystathionine + H2O => L-homocysteine + pyruvate + NH4(+) [cytoplasm]. Genes: peg.94. EC 4.4.1.8
- L-Cysteine hydrogen-sulfide-lyase (deaminating; pyruvate-forming) (rxn00566): L-cysteine + H2O => hydrogen sulfide + H(+) + pyruvate + NH4(+) [cytoplasm]. Genes: peg.94. EC 4.4.1.28, 4.4.1.1, 4.4.1.13, 4.1.99.1
